A KEGG organism pathway
Organism: Rhinichthys klamathensis goyatoka (western speckled dace) (Eukaryotes > Animals > Fishes > Cypriniformes)
The steps and any description are KEGG's general ones. This genome's genes are matched to them by orthology.

## Interactions and regulation (reference wiring, genes placed by orthology)
- The complex of wasf1 + abi2a/abi2b + brk1 + nckap1l/130072016 [NCKAP1] + cyfip1/cyfip2 activates arpc5a group (arpc5a, arpc5la, arpc5lb, arpc5b, arpc4l, arpc4, arpc3, arpc1a, arpc1b, actr3b, actr3, actr2b, actr2a, arpc2, zgc:86896, zgc:101810).
- arpc5a group activates actb1/actb2.
- wnt16 group (wnt16, wnt4b, wnt1, wnt2, wnt2bb, wnt2ba, wnt3, wnt3a, wnt5a, wnt5b, wnt6b, wnt6a, wnt7ba, wnt7bb, wnt7aa, wnt7ab, wnt10b, wnt10a, wnt11f2, wnt11, wnt9b, wnt9a) activates the complex of lrp6/lrp5 + fzd9b group (fzd9b, fzd9a, fzd10, fzd2, fzd5, fzd8a, fzd8b, fzd3b, fzd3a, fzd7a, fzd1, fzd7b, fzd4, fzd6).
- The complex of lrp6/lrp5 + fzd9b group activates dvl1a group (dvl1a, dvl1b, dvl2, dvl3a, 130069957 [DVL], 130071252 [DVL]).
- dvl1a group inhibits the complex of gsk3ba/gsk3bb + axin1/axin2 + apc/apc2.
- cdh2 group (cdh2, cdh5, cdh7a, cdh11, cdh12a, cdh12b, cdh13, cdh16, cdh17, cdh26.1, cdh23, 130080133 [CDH10], 130070416 [CDH15], 130076892 [CDH18], 130104083 [CDH22], 130070431 [CDH1]) dissociates from ctnnd1/ctnnd2a/ctnnd2b and ctnnb1.
- ctnnd1/ctnnd2a/ctnnd2b activates vav3a group (vav3a, vav3b, vav2, 130076425 [VAV]).
- ctnnd1/ctnnd2a/ctnnd2b inhibits rhoaa group (rhoaa, rhoab, rhocb, rhoca, rhoac, 130072741 [RHOA]).
- vav3a group activates cdc42l and rac1a group (rac1a, rac2, rac3a, rac3b, 130084982 [RAC1], 130084983 [RAC1], 130084984 [RAC1], 130105874 [RAC1]).
- rhoaa group activates rock1/rock2a/rock2b.
- rock1/rock2a/rock2b indirectly activates chuk/ikbkg.
- chuk/ikbkg activates nfkbiaa by phosphorylation.
- nfkbiaa dissociates from the complex of nfkb1 + rela.
- ctnnb1 indirectly activates ctnnb1.
- ctnnb1 dissociates from ctnna1/130106416 [CTNNA].
- ctnnb1 activates the complex of lef1 group (lef1, tcf7, tcf7l2, tcf7l1a, tcf7l1b) + ep300b group (ep300b, ep300a, crebbpb, crebbpa).
- ctnna1/130106416 [CTNNA] inhibits chuk/ikbkg.
- gsk3ba/gsk3bb inhibits ctnnb1 by phosphorylation.
- 130072825 [PCDHA] inhibits ptk2ba/ptk2bb and ptk2aa/ptk2ab.
- ptk2ba/ptk2bb inhibits rac1a group.
- ptk2ba/ptk2bb inhibits gsk3ba/gsk3bb by phosphorylation.
- rac1a group activates wasf1.
- axin1/axin2 activates the complex of gsk3ba/gsk3bb + apc/apc2 + csnk1a1.
- ppp1r1b inhibits ppp1cb group (ppp1cb, ppp1cab, ppp1caa, ppp1cc, 130079564 [PPP1C]).
- cdh2 group binds ctnnb1, jupa/jupb and ctnnd1/ctnnd2a/ctnnd2b.
- cdh2 group activates egfra group (egfra, erbb2, 130084114 [EGFR], 130097444 [EGFR]), fgfr1b/fgfr1a, met, flt4/kdr, igf1ra/igf1rb and pdgfra/pdgfrb.
- ctnnd1/ctnnd2a/ctnnd2b activates arhgap35b/arhgap35a.
- arhgap35b/arhgap35a inhibits rhoaa group.
- jupa/jupb binds ctnna1/130106416 [CTNNA].
- ctnna1/130106416 [CTNNA] binds ajuba, actb1/actb2 and fmn1 group (fmn1, afdna, lima1b, lima1a, tjp1a, tjp1b, vclb, vcla, actn4, actn1, 130078679 [FMN1]).
- ctnna1/130106416 [CTNNA] activates the complex of wwc1 + nf2b/nf2a.
- ajuba indirectly activates the complex of tead3a group (tead3a, tead1a, tead1b, tead3b, 130106476 [TEAD]) + yap1/wwtr1.
- ajuba inhibits the complex of lats2/lats1 + mob1a/mob1ba.
- The complex of lats2/lats1 + mob1a/mob1ba inhibits the complex of tead3a group + yap1/wwtr1 by phosphorylation.
- fmn1 group binds actb1/actb2.
- ctnnb1 binds ctnna1/130106416 [CTNNA].
- wwc1 activates the complex of lats2/lats1 + mob1a/mob1ba.
- nf2b/nf2a activates the complex of sav1 + stk3.
- The complex of sav1 + stk3 activates lats2/lats1 by phosphorylation.
- pcdh7a group (pcdh7a, pcdh20, pcdh1a, pcdh11, pcdh7b, pcdh20l, 130076466 [PCDHD1]) inhibits ppp1cb group and ctnnb1.
- pcdh8.1 group (pcdh8.1, pcdh10a, pcdh18a, pcdh17, pcdh12, pcdh19, pcdh10b, pcdh18b, si:ch73-233f7.1, 130075420 [PCDH12_17_18], 130082933 [PCDH12_17_18], 130099792 [PCDH12_17_18]) indirectly activates the complex of gsk3ba/gsk3bb + apc/apc2 + csnk1a1.
- pcdh8.1 group activates taok2a group (taok2a, taok3a, taok2b, taok1b, taok1a, taok3b).
- pcdh8.1 group binds cdh2/cdh11.
- mapk12b group (mapk12b, mapk11, mapk14b, mapk13, mapk14a, mapk12a, zgc:171775) activates the complex of cdh2 + pcdh8.1 group + taok2a group.
- egfra group indirectly activates rras group (rras, rras2, mrasb, hrasa, hrasb, kras, nras, zgc:55558).
- rras group activates raf1a/raf1b.
- raf1a/raf1b activates map2k1/map2k2a by phosphorylation.
- map2k1/map2k2a activates mapk1/mapk3 by phosphorylation.
- pcdh8.1 group binds cdh2 and the complex of wasf1 + abi2a/abi2b + brk1 + nckap1l/130072016 [NCKAP1] + cyfip1/cyfip2.
- The complex of wasf1 + abi2a/abi2b + brk1 + nckap1l/130072016 [NCKAP1] + cyfip1/cyfip2 activates arpc5a group.
- actb1/actb2 indirectly activates cdh2 and gabrr3a group (gabrr3a, gabrr2b, gabrr1, gabrr2a, gabra3, gabra6b, gabra1, gabra4, gabra6a, gabra5, gabra2a, gabrb2a, gabrb3, gabrb1, gabrd, gabrg2, gabrg1, gabrzb, gabrz, gabrp, gabrb4, 130082717 [GABRR], 130083974 [GABRR], 130086542 [GABRA], 130073990 [GABRB], 130087576 [GABRG]).
- pcdh8.1 group binds gabrr3a group.
- erbin inhibits shoc2.
- shoc2 activates rras group.
- pkp1a/pkp1b inhibits the complex of ywhaqa group (ywhaqa, ywhabb, ywhaz, ywhaqb, ywhabl, ywhaba, ywhae2, ywhae1, ywhag1, ywhag2, ywhah) + yap1/wwtr1.
- pkp2 indirectly activates yap1/wwtr1.
- pcdh15b/pcdh15a binds cdh23.
- cdh23 binds ush1c/ush1gb/ush1ga.
- ush1c/ush1gb/ush1ga binds myo1ca group (myo1ca, myo1b, myo1f, myo1g, myo1d, myo1ha, myo1hb, myo1eb, myo1cb, myo7ab, myo7aa).
- cdh23 binds pcdh15b/pcdh15a.
- pcdh15b/pcdh15a binds the complex of lhfpl5a group (lhfpl5a, lhfpl2b, lhfpl3, lhfpl2a, lhfpl5b, lhfpl4b, lhfpl6, 130100503 [LHFPL]) + tmie + tmc2b group (tmc2b, tmc1, tmc8, tmc6b, tmc5, tmc4, tmc6a, tmc2a, 130074070 [TMC], 130097409 [TMC]) + cib2.
- wnt16 group activates the complex of lrp6/lrp5 + fzd9b group.
- The complex of lrp6/lrp5 + fzd9b group indirectly activates ctnnb1.
- ctnnb1 activates the complex of lef1 group + ep300b group.
- The complex of dsg2l/dsg2.1 + dsc2l binds the complex of pkp3b group (pkp3b, pkp3a, pkp1a, pkp1b, pkp2) + dspa/wu:fi04e12 + jupa/jupb.
- The complex of dsg2l/dsg2.1 + dsc2l indirectly activates gja1a/gja1b/130070981 [GJA1] and scn3b group (scn3b, scn1bb, scn1ba, scn2b, scn4bb, scn4ba, scn5lab, scn12aa, si:ch211-225p5.8).
- The complex of pkp3b group + dspa/wu:fi04e12 + jupa/jupb binds krt1-c5 group (krt1-c5, krt18a.1, krt18a.2, krt95, krt99, krt15, krt98, krt18b, krt97, krt5, krt8, krt4, ngs, desmb, vim, viml, vimr1, 130086640 [KRT1], 130086647 [KRT1], 130086655 [KRT1], 130086656 [KRT1], si:ch211-243g18.2, krt1-19d, 130090438 [KRT1], krt1-19e, 130090440 [KRT1], si:dkey-222f2.1, zgc:158846).
- jupa/jupb inhibits ctnnb1.
- dchs1b/dchs2/dchs1a binds 130082725 [FAT4]/130082762 [FAT4]/130105806 [FAT4].
- 130082725 [FAT4]/130082762 [FAT4]/130105806 [FAT4] binds amotl2b/amotl2a/amotl1, the complex of 130082291 [MPDZ]/si:dkey-92j12.5 + pals1a and rereb/rerea.
- celsr3 group (celsr3, celsr2, celsr1b, celsr1a) binds the complex of celsr3 group + vangl1/vangl2.
- fat1b group (fat1b, fat2, fat1a, fat3a, 130082847 [FAT1_3]) binds rereb/rerea, abi2a group (abi2a, abi2b, nckap1l, cyfip1, cyfip2, brk1, wasf1, 130072016 [NCKAP1]) and evlb group (evlb, evla, enah, vaspa, vaspb).
- vangl1/vangl2 activates prickle2a group (prickle2a, prickle2b, prickle1b, prickle3, prickle1a).
- wnt5a group (wnt5a, wnt5b, wnt11f2, wnt11) activates the complex of celsr3 group + fzd9b group.
- The complex of celsr3 group + fzd9b group activates the complex of dvl1a group + ankrd6b/ankrd6a.
- The complex of dvl1a group + ankrd6b/ankrd6a activates daam2/daam1b/daam1a.
- The complex of dvl1a group + ankrd6b/ankrd6a indirectly activates rac1a group.
- daam2/daam1b/daam1a dissociates from rhoaa group.
- rhoaa group indirectly activates mapk8b/mapk10/mapk9.
- rac1a group indirectly activates mapk8b/mapk10/mapk9.

## Genes
- wnt2 (130088090): wingless-type MMTV integration site family, member 2 [K00182]
- wnt2bb (130094533): wingless-type MMTV integration site family, member 2 [K00182]
- wnt2ba (130104168): wingless-type MMTV integration site family, member 2 [K00182]
- wnt3 (130088645): wingless-type MMTV integration site family, member 3 [K00312]
- wnt3a (130099352): wingless-type MMTV integration site family, member 3 [K00312]
- wnt4b (130090846): wingless-type MMTV integration site family, member 4 [K00408]
- wnt5a (130075711): wingless-type MMTV integration site family, member 5 [K00444]
- wnt5b (130079709): wingless-type MMTV integration site family, member 5 [K00444]
- wnt6b (130076664): wingless-type MMTV integration site family, member 6 [K00445]
- wnt6a (130101358): wingless-type MMTV integration site family, member 6 [K00445]
- wnt7ba (130072298): wingless-type MMTV integration site family, member 7 [K00572]
- wnt7bb (130078144): wingless-type MMTV integration site family, member 7 [K00572]
- wnt7aa (130085580): wingless-type MMTV integration site family, member 7 [K00572]
- wnt7ab (130091254): wingless-type MMTV integration site family, member 7 [K00572]
- wnt9b (130076078): wingless-type MMTV integration site family, member 9 [K01064]
- wnt9a (130099054): wingless-type MMTV integration site family, member 9 [K01064]
- wnt10b (130073450): wingless-type MMTV integration site family, member 10 [K01357]
- wnt10a (130076673): wingless-type MMTV integration site family, member 10 [K01357]
- wnt11f2 (130072626): wingless-type MMTV integration site family, member 11 [K01384]
- wnt11 (130105516): wingless-type MMTV integration site family, member 11 [K01384]
- wnt16 (130089948): wingless-type MMTV integration site family, member 16 [K01558]
- apc (130094949): adenomatous polyposis coli protein isoform X1 [K02085]
- apc2 (130100912): adenomatous polyposis coli protein 2 [K02085]
- ctnnb1 (130077419): catenin beta 1 [K02105]
- axin1 (130071028): axin 1 [K02157]
- fzd2 (130072814): frizzled 2 [K02235]
- fzd3b (130088992): frizzled 3 [K02329]
- fzd3a (130102942): frizzled 3 [K02329]
- 130069957: segment polarity protein dishevelled [K02353]
- 130071252: segment polarity protein dishevelled [K02353]
- dvl1a (130074400): segment polarity protein dishevelled [K02353]
- dvl1b (130078807): segment polarity protein dishevelled [K02353]
- dvl2 (130091450): segment polarity protein dishevelled [K02353]
- dvl3a (130096649): segment polarity protein dishevelled [K02353]
- fzd4 (130077658): frizzled-4 [K02354]
- fzd5 (130076812): frizzled 5/8 [K02375]
- fzd8a (130084463): frizzled 5/8 [K02375]
- fzd8b (130087247): frizzled 5/8 [K02375]
- fzd6 (130105971): frizzled 6 [K02376]
- fzd7a (130085755): frizzled 1/7 [K02432]
- fzd1 (130091531): frizzled 1/7 [K02432]
- fzd7b (130101259): frizzled 1/7 [K02432]
- nfkb1 (130095637): nuclear factor NF-kappa-B p105 subunit [K02580]
- tcf7 (130077508): transcription factor 7 [K02620]
- hrasa (130086014): HRas proto-oncogene, GTPase a [K02833]
- hrasb (130091247): HRas proto-oncogene, GTPase b [K02833]
- fzd9b (130073771): frizzled-9b [K02842]
- fzd9a (130099698): frizzled-9 [K02842]
- fzd10 (130102047): frizzled-10 [K02842]
- lrp6 (130075323): low density lipoprotein receptor-related protein 5/6 [K03068]
- lrp5 (130078107): low density lipoprotein receptor-related protein 5/6 [K03068]
- gsk3ba (130076033): glycogen synthase kinase-3 beta isoform X1 [K03083; EC 2.7.11.26]
- gsk3bb (130087289): glycogen synthase kinase 3 beta, genome duplicate b [K03083; EC 2.7.11.26]
- wnt1 (130073465): wingless-type MMTV integration site family, member 1 [K03209]
- 130084114: epidermal growth factor receptor-like [K04361; EC 2.7.10.1]
- 130097444: epidermal growth factor receptor-like [K04361; EC 2.7.10.1]
- egfra (130097620): epidermal growth factor receptor isoform X1 [K04361; EC 2.7.10.1]
- fgfr1b (130077891): fibroblast growth factor receptor 1b isoform X1 [K04362; EC 2.7.10.1]
- fgfr1a (130082101): fibroblast growth factor receptor 1-A isoform X1 [K04362; EC 2.7.10.1]
- pdgfra (130097535): platelet-derived growth factor receptor alpha [K04363; EC 2.7.10.1]
- raf1a (130094731): raf-1 proto-oncogene, serine/threonine kinase a isoform X1 [K04366; EC 2.7.11.1]
- raf1b (130100901): RAF proto-oncogene serine/threonine-protein kinase isoform X1 [K04366; EC 2.7.11.1]
- map2k1 (130087752): dual specificity mitogen-activated protein kinase kinase 1 [K04368; EC 2.7.12.2]
- map2k2a (130089196): dual specificity mitogen-activated protein kinase kinase 2a [K04369; EC 2.7.12.2]
- mapk1 (130088093): mitogen-activated protein kinase 1 [K04371; EC 2.7.11.24]
- mapk3 (130090659): mitogen-activated protein kinase 3 [K04371; EC 2.7.11.24]
- axin2 (130084498): axin 2 [K04385]
- rac1a (130080498): ras-related C3 botulinum toxin substrate 1 [K04392]
- 130084982: ras-related C3 botulinum toxin substrate 1-like [K04392]
- 130084983: ras-related C3 botulinum toxin substrate 1-like [K04392]
- 130084984: ras-related C3 botulinum toxin substrate 1-like [K04392]
- 130105874: ras-related C3 botulinum toxin substrate 1-like [K04392]
- cdc42l (130090848): cell division cycle 42, like [K04393]
- stk3 (130069798): serine/threonine-protein kinase 3 [K04412]
- taok2a (130075218): serine/threonine-protein kinase TAO2 isoform X1 [K04429; EC 2.7.11.1]
- taok3a (130076026): serine/threonine-protein kinase TAO3 isoform X1 [K04429; EC 2.7.11.1]
- taok2b (130080596): serine/threonine-protein kinase TAO2 isoform X1 [K04429; EC 2.7.11.1]
- taok1b (130095383): serine/threonine-protein kinase TAO1-B [K04429; EC 2.7.11.1]
- taok1a (130096804): serine/threonine-protein kinase TAO1 [K04429; EC 2.7.11.1]
- taok3b (130101646): serine/threonine-protein kinase TAO3 [K04429; EC 2.7.11.1]
- mapk8b (130071353): mitogen-activated protein kinase 8 isoform X1 [K04440; EC 2.7.11.24]
- mapk10 (130090761): mitogen-activated protein kinase 10 isoform X1 [K04440; EC 2.7.11.24]
- mapk9 (130095375): mitogen-activated protein kinase 9 isoform X1 [K04440; EC 2.7.11.24]
- mapk12b (130069579): mitogen-activated protein kinase 12b [K04441; EC 2.7.11.24]
- mapk11 (130069580): mitogen-activated protein kinase 11 [K04441; EC 2.7.11.24]
- mapk14b (130071804): mitogen-activated protein kinase 14B isoform X1 [K04441; EC 2.7.11.24]
- zgc:171775 (130084652): STKc_p38 domain-containing protein [K04441; EC 2.7.11.24]
- mapk13 (130091708): mitogen-activated protein kinase 13 [K04441; EC 2.7.11.24]
- mapk14a (130094634): mitogen-activated protein kinase 14A isoform X1 [K04441; EC 2.7.11.24]
- mapk12a (130094797): mitogen-activated protein kinase 12 [K04441; EC 2.7.11.24]
- chuk (130089640): inhibitor of nuclear factor kappa-B kinase subunit alpha [K04467; EC 2.7.11.10]
- tcf7l1a (130078054): transcription factor 7-like 1 [K04490]
- tcf7l1b (130082133): transcription factor 7-like 1 [K04490]
- tcf7l2 (130102768): transcription factor 7-like 2 [K04491]
- lef1 (130087325): lymphoid enhancer-binding factor 1 [K04492]
- ep300b (130075991): histone acetyltransferase p300 [K04498; EC 2.3.1.48]
- ep300a (130088613): histone acetyltransferase p300 isoform X1 [K04498; EC 2.3.1.48]
- crebbpb (130095059): CREB binding protein b isoform X1 [K04498; EC 2.3.1.48]
- crebbpa (130103521): CREB-binding protein isoform X1 [K04498; EC 2.3.1.48]
- psen1 (130088867): presenilin-1 isoform X1 [K04505; EC 3.4.23.-]
- vangl1 (130069210): vang-like [K04510]
- vangl2 (130083363): vang-like [K04510]
- prickle2a (130071723): prickle [K04511]
- prickle2b (130075944): prickle [K04511]
- prickle1b (130078784): prickle [K04511]
- prickle3 (130082059): prickle [K04511]
- prickle1a (130086519): prickle [K04511]
- daam2 (130085148): disheveled-associated activator of morphogenesis 2 isoform X1 [K04512]
- daam1b (130097534): disheveled-associated activator of morphogenesis 1b isoform X1 [K04512]
- daam1a (130101490): disheveled-associated activator of morphogenesis 1 isoform X1 [K04512]
- 130072741: Ras homolog gene family, member A [K04513]
- rhoaa (130091644): rho-related GTP-binding protein RhoA-A [K04513]
- rhoab (130094564): rho-related GTP-binding protein RhoA-B [K04513]
- rhocb (130094565): rho-related GTP-binding protein RhoA-D [K04513]
- rhoca (130104170): ras homolog family member Ca [K04513]
- rhoac (130104215): rho-related GTP-binding protein RhoA-C [K04513]
- rock1 (130099530): rho-associated protein kinase 1 [K04514; EC 2.7.11.39]
- psen2 (130087332): presenilin-2 [K04522; EC 3.4.23.-]
- celsr1b (130085382): cadherin EGF LAG seven-pass G-type receptor 1 [K04600]
- celsr1a (130092513): cadherin EGF LAG seven-pass G-type receptor 1 isoform X1 [K04600]
- celsr2 (130072761): cadherin EGF LAG seven-pass G-type receptor 2 [K04601]
- celsr3 (130094536): cadherin EGF LAG seven-pass G-type receptor 3 isoform X1 [K04602]
- nfkbiaa (130096089): nuclear factor of kappa light polypeptide gene enhancer in B-cells inhibitor, alpha a [K04734]
- rela (130071070): transcription factor p65 [K04735]
- scn5lab (130096930): voltage-gated sodium channel type V alpha [K04838]
- scn12aa (130105547): voltage-gated sodium channel type V alpha [K04838]
- scn1bb (130092419): voltage-gated sodium channel type I beta [K04845]
- si:ch211-225p5.8 (130100671): voltage-gated sodium channel type I beta [K04845]
- scn1ba (130100724): voltage-gated sodium channel type I beta [K04845]
- scn2b (130095719): voltage-gated sodium channel type II beta [K04846]
- scn3b (130096721): voltage-gated sodium channel type III beta [K04847]
- scn4bb (130068916): voltage-gated sodium channel type IV beta [K04848]
- scn4ba (130095718): voltage-gated sodium channel type IV beta [K04848]
- erbb2 (130080463): receptor tyrosine-protein kinase erbB-2 [K05083; EC 2.7.10.1]
- igf1ra (130088147): insulin-like growth factor 1a receptor isoform X1 [K05087; EC 2.7.10.1]
- igf1rb (130091356): insulin-like growth factor 1b receptor [K05087; EC 2.7.10.1]
- pdgfrb (130086544): platelet-derived growth factor receptor beta [K05089; EC 2.7.10.1]
- flt4 (130102845): vascular endothelial growth factor receptor 3 isoform X1 [K05097; EC 2.7.10.1]
- kdr (130097532): vascular endothelial growth factor receptor 2 [K05098; EC 2.7.10.1]
- met (130085331): hepatocyte growth factor receptor isoform X1 [K05099; EC 2.7.10.1]
- ryk (130081293): tyrosine-protein kinase RYK isoform X1 [K05128; EC 2.7.10.1]
- gabra3 (130073601): gamma-aminobutyric acid receptor subunit alpha [K05175]
- gabra6b (130073986): gamma-aminobutyric acid receptor subunit alpha [K05175]
- gabra1 (130073989): gamma-aminobutyric acid receptor subunit alpha [K05175]
- gabra4 (130079440): gamma-aminobutyric acid receptor subunit alpha [K05175]
- gabra6a (130084798): gamma-aminobutyric acid receptor subunit alpha [K05175]
- 130086542: gamma-aminobutyric acid receptor subunit alpha [K05175]
- gabra5 (130087575): gamma-aminobutyric acid receptor subunit alpha [K05175]
- gabra2a (130102915): gamma-aminobutyric acid receptor subunit alpha [K05175]
- 130073990: gamma-aminobutyric acid receptor subunit beta [K05181]
- gabrb2a (130084799): gamma-aminobutyric acid receptor subunit beta [K05181]
- gabrb3 (130087574): gamma-aminobutyric acid receptor subunit beta [K05181]
- gabrb1 (130102914): gamma-aminobutyric acid receptor subunit beta [K05181]
- gabrd (130082156): gamma-aminobutyric acid receptor subunit delta [K05184]
- 130087576: gamma-aminobutyric acid receptor subunit gamma [K05186]
- gabrg2 (130101957): gamma-aminobutyric acid receptor subunit gamma [K05186]
- gabrg1 (130102929): gamma-aminobutyric acid receptor subunit gamma [K05186]
- gabrzb (130072191): gamma-aminobutyric acid receptor subunit pi [K05189]
- gabrz (130088776): gamma-aminobutyric acid receptor subunit pi [K05189]
- gabrp (130095135): gamma-aminobutyric acid receptor subunit pi [K05189]
- gabrr3a (130074108): gamma-aminobutyric acid receptor subunit rho [K05190]
- gabrr2b (130082049): gamma-aminobutyric acid receptor subunit rho [K05190]
- gabrr1 (130082130): gamma-aminobutyric acid receptor subunit rho [K05190]
- 130082717: gamma-aminobutyric acid receptor subunit rho [K05190]
- 130083974: gamma-aminobutyric acid receptor subunit rho [K05190]
- gabrr2a (130101476): gamma-aminobutyric acid receptor subunit rho [K05190]
- gabrb4 (130073600): gamma-aminobutyric acid receptor subunit theta [K05192]
- rereb (130087495): arginine-glutamic acid dipeptide repeats protein [K05628]
- rerea (130102187): arginine-glutamic acid dipeptide repeats protein [K05628]
- 130070431: B-cadherin-like isoform X1 [K05689]
- ctnnd1 (130075739): catenin (cadherin-associated protein), delta 1 [K05690]
- ctnna1 (130095659): catenin alpha-1 [K05691]
- 130106416: LOW QUALITY PROTEIN: catenin alpha-2-like [K05691]
- actb1 (130091060): actin, cytoplasmic 1 [K05692]
- actb2 (130095006): actin, cytoplasmic 2 [K05692]
- actn4 (130073171): alpha-actinin-4 isoform X1 [K05699]
- actn1 (130088253): alpha-actinin-1 isoform X1 [K05699]
- vclb (130077177): vinculin b [K05700]
- vcla (130089638): vinculin a isoform X1 [K05700]
- tjp1a (130079605): tight junction protein ZO-1 isoform X1 [K05701]
- tjp1b (130099343): tight junction protein ZO-1 isoform X1 [K05701]
- afdna (130103242): afadin [K05702]
- ptk2aa (130078415): protein tyrosine kinase 2aa isoform X1 [K05725; EC 2.7.10.2]
- ptk2ab (130097201): focal adhesion kinase 1 isoform X1 [K05725; EC 2.7.10.2]
- 130076425: proto-oncogene vav-like isoform X1 [K05730]
- vav3a (130084048): guanine nucleotide exchange factor VAV3 isoform X1 [K05730]
- vav3b (130089599): guanine nucleotide exchange factor VAV3b isoform X1 [K05730]
- vav2 (130102301): guanine nucleotide exchange factor VAV2 isoform X1 [K05730]
- arhgap35b (130072657): rho GTPase-activating protein 35 [K05732]
- arhgap35a (130095737): rho GTPase-activating protein 35 [K05732]
- enah (130103290): protein enabled homolog isoform X1 [K05746]
- cyfip1 (130087582): cytoplasmic FMR1-interacting protein 1 homolog [K05749]
- cyfip2 (130090921): cytoplasmic FMR1-interacting protein 2 isoform X1 [K05749]
- 130072016: nck-associated protein 1 [K05750]
- nckap1l (130073801): nck-associated protein 1-like [K05750]
- abi2a (130085749): abl interactor 2a isoform X1 [K05751]
- abi2b (130101385): abl interactor 2b isoform X1 [K05751]
- brk1 (130083533): probable protein BRICK1 [K05752]
- wasf1 (130082317): actin-binding protein WASF1 [K05753]
- arpc5a (130079422): actin-related protein 2/3 complex subunit 5a [K05754]
- arpc5la (130081897): actin related protein 2/3 complex, subunit 5-like, a [K05754]
- arpc5lb (130101628): actin related protein 2/3 complex, subunit 5-like, b [K05754]
- arpc5b (130103184): actin-related protein 2/3 complex subunit 5b [K05754]
- arpc4l (130086686): actin related protein 2/3 complex, subunit 4, like [K05755]
- arpc4 (130087514): actin-related protein 2/3 complex subunit 4 [K05755]
- arpc3 (130102258): actin-related protein 2/3 complex subunit 3 [K05756]
- zgc:86896 (130075849): actin-related protein 2/3 complex subunit 1A [K05757]
- arpc1a (130095017): actin-related protein 2/3 complex subunit 1A [K05757]
- arpc1b (130095018): actin-related protein 2/3 complex subunit 1B [K05757]
- arpc2 (130105473): actin-related protein 2/3 complex subunit 2 [K05758]
- ptk2ba (130088952): protein-tyrosine kinase 2-beta isoform X1 [K05871; EC 2.7.10.2]
- ptk2bb (130097563): protein tyrosine kinase 2 beta, b isoform X1 [K05871; EC 2.7.10.2]
- pals1a (130080296): MAGUK p55 subfamily member 5 [K06091]
- 130082291: multiple PDZ domain protein [K06095]
- si:dkey-92j12.5 (130099377): multiple PDZ domain protein [K06095]
- amotl2b (130079399): angiomotin like [K06104]
- amotl2a (130081298): angiomotin like [K06104]
- amotl1 (130104522): angiomotin like [K06104]
- psenen (130070682): presenilin enhancer 2 [K06170]
- ncstn (130103355): nicastrin [K06171]
- zgc:114200 (130069384): gamma-secretase subunit APH-1 [K06172]
- aph1b (130101527): gamma-secretase subunit APH-1 [K06172]
- ppp1cb (130073454): serine/threonine-protein phosphatase PP1-beta catalytic subunit [K06269; EC 3.1.3.16]
- 130079564: serine/threonine-protein phosphatase PP1-beta catalytic subunit-like [K06269; EC 3.1.3.16]
- ppp1cab (130082409): protein phosphatase 1, catalytic subunit, alpha isozyme b [K06269; EC 3.1.3.16]
- ppp1caa (130097247): protein phosphatase 1, catalytic subunit, alpha isozyme a [K06269; EC 3.1.3.16]
- ppp1cc (130101112): serine/threonine-protein phosphatase PP1-gamma catalytic subunit A [K06269; EC 3.1.3.16]
- vaspa (130075934): vasodilator stimulated phosphoprotein a [K06274]
- vaspb (130078310): vasodilator-stimulated phosphoprotein isoform X1 [K06274]
- cdh5 (130083428): cadherin-5 [K06533]
- ywhae2 (130090475): tyrosine 3-monooxygenase/tryptophan 5-monooxygenase activation protein, epsilon polypeptide 2 [K06630]
- ywhae1 (130096781): tyrosine 3-monooxygenase/tryptophan 5-monooxygenase activation protein, epsilon polypeptide 1 isoform X1 [K06630]
- mob1a (130069123): MOB kinase activator 1 [K06685]
- mob1ba (130103716): MOB kinase activator 1 [K06685]
- adam10a (130069931): disintegrin and metalloproteinase domain-containing protein 10 isoform X1 [K06704; EC 3.4.24.81]
- 130070840: disintegrin and metalloproteinase domain-containing protein 10-like [K06704; EC 3.4.24.81]
- si:ch1073-396h14.1 (130089312): disintegrin and metalloproteinase domain-containing protein 10 [K06704; EC 3.4.24.81]
- cdh2 (130100828): cadherin-2 [K06736]
- cdh7a (130089349): cadherin 7, type 2 [K06799]
- 130080133: cadherin 10, type 2, T2-cadherin [K06802]
- cdh11 (130083422): cadherin 11, type 2, OB-cadherin [K06803]
- cdh12a (130079604): cadherin 12, type 2, N-cadherin 2 [K06804]
- cdh12b (130080131): cadherin 12, type 2, N-cadherin 2 [K06804]
- 130076892: cadherin 18, type 2 [K06805]
- cdh13 (130094815): cadherin 13, H-cadherin [K06808]
- 130070416: cadherin 15, M-cadherin [K06809]
- cdh16 (130083444): cadherin 16, KSP-cadherin [K06810]
- cdh17 (130101849): cadherin 17, LI cadherin [K06811]
- 130104083: cadherin 22 [K06812]
- cdh23 (130083188): cadherin 23 [K06813]
- ikbkg (130081706): NF-kappa-B essential modulator isoform X1 [K07210]
- 130070981: gap junction alpha-1 protein [K07372]
- gja1a (130101439): gap junction alpha-1 protein [K07372]
- gja1b (130103148): gap junction alpha-1 protein [K07372]
- dsg2l (130096010): desmoglein 2 [K07597]
- dsg2.1 (130100808): desmoglein 2 [K07597]
- dsc2l (130100831): desmocollin 2 [K07601]
- krt1-c5 (130071921): keratin, type 1, gene c5 [K07604]
- krt18a.1 (130084654): keratin, type I cytoskeletal 18 [K07604]
- krt18a.2 (130084655): keratin, type I cytoskeletal 18 [K07604]
- 130086640: keratin, type I cytoskeletal 19-like [K07604]
- krt95 (130086641): keratin 95 [K07604]
- krt99 (130086645): keratin 99 [K07604]
- 130086647: keratin, type I cytoskeletal 19-like [K07604]
- krt15 (130086652): keratin, type I cytoskeletal 15 [K07604]
- krt98 (130086654): keratin 98 [K07604]
- 130086655: keratin, type I cytoskeletal 13-like isoform X1 [K07604]
- 130086656: keratin, type I cytoskeletal 13-like [K07604]
- si:ch211-243g18.2 (130087160): keratin, type I cytoskeletal 18 [K07604]
- krt18b (130087552): keratin, type I cytoskeletal 18b isoform X1 [K07604]
- krt1-19d (130090437): keratin, type I cytoskeletal 13 [K07604]
- 130090438: keratin, type I cytoskeletal 13-like isoform X1 [K07604]
- krt1-19e (130090439): keratin type 1 c19e isoform X1 [K07604]
- 130090440: keratin, type I cytoskeletal 13-like [K07604]
- krt97 (130101065): keratin 97 [K07604]
- si:dkey-222f2.1 (130073748): keratin, type II cytoskeletal 8 [K07605]
- krt5 (130084651): keratin, type II cytoskeletal 5 [K07605]
- krt8 (130084653): keratin, type II cytoskeletal 8 [K07605]
- zgc:158846 (130087551): keratin, type II cytoskeletal 8 [K07605]
- krt4 (130087554): keratin, type II cytoskeletal 4 [K07605]
- vim (130084089): vimentin [K07606]
- viml (130087198): vimentin like [K07606]
- vimr1 (130088049): vimentin isoform X1 [K07606]
- ngs (130069538): notochord granular surface isoform X1 [K07610]
- desmb (130101218): desmin b [K07610]
- zgc:55558 (130075255): GTPase KRas [K07827]
- kras (130086042): GTPase KRas isoform X1 [K07827]
- nras (130091702): GTPase NRas [K07828]
- rras (130088488): ras-related protein R-Ras [K07830]
- rras2 (130102615): ras-related protein R-Ras2 isoform X1 [K07830]
- mrasb (130101066): ras-related protein M-Ras [K07831]
- rac2 (130077386): ras-related C3 botulinum toxin substrate 2 [K07860]
- rac3a (130075850): ras-related C3 botulinum toxin substrate 3a [K07861]
- rac3b (130080630): ras-related C3 botulinum toxin substrate 3b isoform X1 [K07861]
- lats2 (130076206): serine\/threonine-protein kinase LATS2 [K08791; EC 2.7.11.1]
- lats1 (130081418): serine\/threonine-protein kinase LATS1 [K08791; EC 2.7.11.1]
- csnk1a1 (130103967): casein kinase I isoform X1 [K08957; EC 2.7.11.1]
- tead3a (130072934): transcriptional enhancer factor [K09448]
- tead1a (130085282): transcriptional enhancer factor [K09448]
- tead1b (130100366): transcriptional enhancer factor [K09448]
- tead3b (130104062): transcriptional enhancer factor [K09448]
- 130106476: transcriptional enhancer factor [K09448]
- jupa (130086637): junction plakoglobin [K10056]
- jupb (130090412): junction plakoglobin [K10056]
- myo1ca (130072638): unconventional myosin-Ic [K10356]
- myo1b (130086083): unconventional myosin-Ib isoform X1 [K10356]
- myo1f (130086171): unconventional myosin-If [K10356]
- myo1g (130087959): unconventional myosin-Ig [K10356]
- myo1d (130088763): unconventional myosin-Id isoform X1 [K10356]
- myo1ha (130097141): unconventional myosin-Ih isoform X1 [K10356]
- myo1hb (130101624): unconventional myosin-Ih isoform X1 [K10356]
- myo1eb (130104368): myosin IEb [K10356]
- myo1cb (130104502): myosin Ic, paralog b isoform X1 [K10356]
- myo7ab (130096481): unconventional myosin-VIIa isoform X1 [K10359]
- myo7aa (130100430): myosin VIIAa isoform X1 [K10359]
- fmn1 (130075499): formin [K10367]
- 130078679: LOW QUALITY PROTEIN: formin-1-like [K10367]
- dspa (130100787): desmoplakin-A isoform X1 [K10381]
- wu:fi04e12 (130100830): desmoplakin-B isoform X1 [K10381]
- pkp1a (130072925): plakophilin-1 [K10387]
- pkp1b (130104078): plakophilin-1 [K10387]
- pkp2 (130071134): plakophilin 2 [K12642]
- erbin (130076560): erbin isoform X1 [K12796]
- ppp1r1b (130090428): protein phosphatase 1 regulatory subunit 1B [K15494]
- ywhaqa (130075460): 14-3-3 protein beta/theta/zeta [K16197]
- ywhabb (130081992): 14-3-3 protein beta/theta/zeta [K16197]
- ywhaz (130088011): 14-3-3 protein beta/theta/zeta [K16197]
- ywhaqb (130100795): 14-3-3 protein beta/theta/zeta [K16197]
- ywhabl (130101901): 14-3-3 protein beta/theta/zeta [K16197]
- ywhaba (130104020): 14-3-3 protein beta/theta/zeta [K16197]
- ywhag1 (130076202): 14-3-3 protein gamma/eta [K16198]
- ywhag2 (130077836): 14-3-3 protein gamma/eta [K16198]
- ywhah (130087103): 14-3-3 protein gamma/eta [K16198]
- 130072825: protocadherin alpha [K16493]
- pcdh7a (130071409): protocadherin delta 1 [K16498]
- 130076466: protocadherin delta 1 [K16498]
- pcdh20 (130077705): protocadherin delta 1 [K16498]
- pcdh1a (130082942): protocadherin delta 1 [K16498]
- pcdh11 (130084850): protocadherin delta 1 [K16498]
- pcdh7b (130091180): protocadherin delta 1 [K16498]
- pcdh20l (130099485): protocadherin delta 1 [K16498]
- si:ch73-233f7.1 (130072843): protocadherin 12/17/18, delta 2 [K16499]
- 130075420: protocadherin 12/17/18, delta 2 [K16499]
- pcdh8.1 (130076013): protocadherin 12/17/18, delta 2 [K16499]
- pcdh10a (130078397): protocadherin 12/17/18, delta 2 [K16499]
- pcdh18a (130078400): protocadherin 12/17/18, delta 2 [K16499]
- 130082933: protocadherin 12/17/18, delta 2 [K16499]
- pcdh17 (130083574): protocadherin 12/17/18, delta 2 [K16499]
- 130099792: protocadherin 12/17/18, delta 2 [K16499]
- pcdh12 (130102858): protocadherin 12/17/18, delta 2 [K16499]
- pcdh19 (130103917): protocadherin 12/17/18, delta 2 [K16499, K28837]
- pcdh10b (130103946): protocadherin 12/17/18, delta 2 [K16499]
- pcdh18b (130103949): protocadherin 12/17/18, delta 2 [K16499]
- pcdh15b (130080531): protocadherin-15 [K16500]
- pcdh15a (130106366): protocadherin-15 [K16500]
- fat1b (130071440): protocadherin Fat 1/3 [K16506]
- 130082847: protocadherin Fat 1/3 [K16506]
- fat2 (130084848): protocadherin Fat 1/3 [K16506]
- fat1a (130089477): protocadherin Fat 1/3 [K16506]
- fat3a (130100533): protocadherin Fat 1/3 [K16506]
- dchs1b (130082821): protocadherin-16/23 [K16507]
- dchs2 (130099406): protocadherin-16/23 [K16507]
- dchs1a (130105785): protocadherin-16/23 [K16507]
- 130082725: uncharacterized protein LOC130082725 [K16669]
- 130082762: uncharacterized protein LOC130082762 [K16669]
- 130105806: protocadherin Fat 4 [K16669]
- ajuba (130102606): LIM domain-containing protein [K16682]
- nf2b (130072120): NF2, moesin-ezrin-radixin like (MERLIN) tumor suppressor b [K16684]
- nf2a (130088131): LOW QUALITY PROTEIN: NF2, moesin-ezrin-radixin like (MERLIN) tumor suppressor a [K16684]
- wwc1 (130095538): protein KIBRA [K16685]
- sav1 (130088243): scaffold protein salvador [K16686]
- yap1 (130089113): transcriptional coactivator YAP1 [K16687]
- wwtr1 (130075390): WW domain-containing transcription regulator protein 1 [K16820]
- zgc:101810 (130081735): actin-related protein 2-A [K17260]
- actr2b (130084421): actin-related protein 2-B [K17260]
- actr2a (130087343): LOW QUALITY PROTEIN: actin-related protein 2-A [K17260]
- rock2a (130073190): rho-associated protein kinase 2 isoform X1 [K17388; EC 2.7.11.39]
- rock2b (130102978): rho-associated protein kinase 2b isoform X1 [K17388; EC 2.7.11.39]
- actr3b (130084418): actin-related protein 3B [K18584]
- actr3 (130105367): actin-related protein 3 [K18584]
- shoc2 (130103512): leucine-rich repeat protein SHOC2 [K19613]
- ankrd6b (130081584): ankyrin repeat domain-containing protein 6 [K21435]
- ankrd6a (130101472): ankyrin repeat domain-containing protein 6 [K21435]
- ush1c (130086029): harmonin [K21877]
- ush1gb (130077160): Usher syndrome type-1G protein [K21878]
- ush1ga (130084993): Usher syndrome type-1G protein [K21878]
- tmc2b (130070721): transmembrane channel-like protein [K21988]
- tmc1 (130070731): transmembrane channel-like protein [K21988]
- 130074070: transmembrane channel-like protein [K21988]
- tmc8 (130076631): transmembrane channel-like protein [K21988]
- tmc6b (130076632): transmembrane channel-like protein [K21988]
- tmc5 (130090669): transmembrane channel-like protein [K21988]
- tmc4 (130090860): transmembrane channel-like protein [K21988]
- tmc6a (130095258): transmembrane channel-like protein [K21988]
- 130097409: transmembrane channel-like protein [K21988]
- tmc2a (130099694): transmembrane channel-like protein [K21988]
- cdh26.1 (130104209): cadherin 26 [K22658]
- lima1b (130086248): LIM domain and actin-binding protein 1 [K23026]
- lima1a (130090570): LIM domain and actin-binding protein 1a [K23026]
- evlb (130070088): Ena/VASP-like protein [K23487]
- evla (130100731): Ena/VASP-like protein [K23487]
- ctnnd2a (130083888): catenin delta-2 [K23491]
- ctnnd2b (130101707): catenin delta-2 [K23491]
- cib2 (130099313): calcium and integrin-binding protein 2 [K23837]
- lhfpl5a (130071809): LHFPL tetraspan subfamily member protein [K23893]
- lhfpl2b (130072550): LHFPL tetraspan subfamily member protein [K23893]
- lhfpl3 (130082665): LHFPL tetraspan subfamily member protein [K23893]
- lhfpl2a (130088052): LHFPL tetraspan subfamily member protein [K23893]
- lhfpl5b (130094708): LHFPL tetraspan subfamily member protein [K23893]
- lhfpl4b (130099581): LHFPL tetraspan subfamily member protein [K23893]
- 130100503: LHFPL tetraspan subfamily member protein [K23893]
- lhfpl6 (130105504): LHFPL tetraspan subfamily member protein [K23893]
- tmie (130100773): transmembrane inner ear expressed protein [K23907]
- pkp3b (130082988): plakophilin 3 [K28841]
- pkp3a (130099365): plakophilin 3 [K28841]

This pathway is Cadherin signaling - Rhinichthys klamathensis goyatoka (western speckled dace).
KEGG pathway rkg04519
